L-alanine degradation II (to D-lactate)

Organism: Calotropis gigantea
Source: CgiganteaCyc enzyme list, placed on PMN pathways by enzyme name (computationally predicted pathway/genome database)

Steps:
1. L-alanine + 2-oxoglutarate <=> pyruvate + L-glutamate (EC 2.6.1.2; ALANINE-AMINOTRANSFERASE-RXN)
   no enzyme is linked to this step in the database
2. L-glutamate + H2O + NAD+ => 2-oxoglutarate + ammonium + NADH + H+ (EC 1.4.1.2; GLUTAMATE-DEHYDROGENASE-RXN)
   enzyme: NAD-dependent glutamate dehydrogenase, encoded by CAL_G000834
3. pyruvate + NADH + H+ <=> (R)-lactate + NAD+ (EC 1.1.1.28; DLACTDEHYDROGNAD-RXN)
   no enzyme is linked to this step in the database
   follows step 1

Genes (1): CAL_G000834

Identifier: ALACAT2-PWY
Pathway class: L-alanine Degradation
Evidence in the reference record: computational

Summary (from the reference record of this pathway):
Summary from MetaCyc: Some anaerobic bacteria can ferment amino acids. [Clostridium] propionicum can ferment L-alanine as shown in this pathway and the associated pathway link. The amino group of L-alanine is transferred to 2-oxoglutarate, resulting in the formation of pyruvate and L-glutamate. 2-oxoglutarate is regenerated by NAD-dependent glutamate dehydrogenase, producing ammonia. pyruvate is reduced to (R)-lactate ((R)-lactate), which is subsequently reduced to propanoate. Pyruvate can also be oxidized to acetate and CO2 [PMID 6586495, 12603323, 11784332]. For information about the full pathway, see L-alanine fermentation to propanoate and acetate.
